Rathayibacter_sp__Leaf296_SEED_model (roschlec/phdproject): Polycyclic aromatic hydrocarbon degradation
Organism: Rathayibacter sp. Leaf296
3 reactions and 4 genes.
The model file names no subsystems; reactions are grouped by the subsystem or pathway that their identifiers have in BiGG, VMH, KEGG or MetaCyc, so a group may be only a fragment of its pathway.

1. rxn03921 (rxn03921_c0), EC 1.2.1.-
   H2O + NAD + 1-Hydroxy-2-naphthaldehyde ⇌ NADH + 2 H+ + 1-Hydroxy-2-naphthoate  (cytosol_0)
   Genes: fig|1736327.6.peg.3207

2. 1 hydroxy 2 naphthoate NADH oxygen oxidoreductase 2 hydroxylating decarboxylating (rxn03906_c0), EC 1.14.13.1, 1.14.13.135
   NADH + O2 + 2 H+ + 1-Hydroxy-2-naphthoate → H2O + NAD + CO2 + 1,2-Naphthalenediol  (cytosol_0)
   Genes: fig|1736327.6.peg.1677 or fig|1736327.6.peg.1680 or fig|1736327.6.peg.2222

3. 2 formylbenzoate NAD plus oxidoreductase (rxn03915_c0), EC 1.2.1.78
   H2O + NAD + o-Formylbenzoic acid ⇌ NADH + 2 H+ + Phthalate  (cytosol_0)
   Genes: fig|1736327.6.peg.3207

Genes: fig|1736327.6.peg.1677, fig|1736327.6.peg.1680, fig|1736327.6.peg.2222, fig|1736327.6.peg.3207